Regulon: LOC103874400 targets (part 4 of 4)
Species: Brassica rapa
Database: PlantRegMap

Genes with the motif in their promoter, continued:
LOC103852790, LOC103853222, LOC103834748, LOC103848845, LOC103855117, LOC103837041, LOC103870533, LOC103835568, LOC103852322, LOC103865764, LOC103875055, LOC103860626, LOC103832461, LOC103842408, LOC103844473, LOC103848947, LOC103869992, LOC103834041, LOC103834960, LOC103851121, LOC103844721, LOC103859135, LOC103850285, LOC103839975, LOC103868753,
LOC103830398, LOC103863118, LOC103831173, LOC103833203, LOC103854338, LOC103874363, LOC103841286, LOC103837486, LOC103847030, LOC103857885, LOC103828980, LOC103838039, LOC103856379, LOC103865496, LOC103839644, LOC103860330, LOC103864826, LOC103851882, LOC103873641, LOC103873957, LOC103841903, LOC103853641, LOC103833222, LOC103836013, LOC103873833,
LOC103866328, LOC103845818, LOC103867637, LOC103828995, LOC103874979, LOC103852442, LOC103864920, LOC103832204, LOC103845218, LOC103854896, LOC103861694, LOC103833989, LOC103853629, LOC103864148, LOC103845852, LOC103838559, LOC103873533, LOC103831704, LOC103829086, LOC103858343, LOC103875161, LOC103869555, LOC103869664, LOC103853276, LOC103855984,
LOC103846383, LOC103839241, LOC103868394, LOC103866877, LOC103863348, LOC103853334, LOC103854037, LOC103862316, TRNAI-AAU, LOC103845580, LOC103874249, LOC103853382, LOC103852304, LOC103842855, LOC103845807, LOC103834824, LOC103864820, LOC103842177, LOC103867451, LOC103853462, LOC103866451, LOC103839021, LOC103873486, LOC103845700, LOC103862673,
LOC103834192, LOC103859981, TRNAS-CGA, LOC103840066, LOC103839108, LOC103845819, LOC103836678, LOC103828155, LOC103858107, LOC103843998, LOC103847147, LOC103870252, LOC103860739, LOC103855763, LOC103844138, LOC103851859, LOC103831393, LOC103836491, LOC103855867, LOC103840846, LOC103857756, LOC103861234, LOC103872129, LOC103863298, LOC103847808,
LOC103830146, LOC103839622, LOC103833082, LOC103846752, LOC103863311, LOC103830384, LOC103862101, LOC103858007, LOC103867843, LOC103845278, LOC103827803, LOC103871453, LOC103848368, LOC103869816, LOC103869036, LOC103874871, LOC103833047, LOC103836489, LOC103864238, LOC103862631, LOC103871351, LOC103855214, LOC103858108, LOC103830834, LOC103861688,
LOC103857936, LOC103875244, LOC103866471, LOC103848240, LOC103830759, LOC103857242, LOC103869813, LOC103874799, LOC103834561, LOC103856880, LOC103855717, LOC103872404, LOC103873637, LOC103854166, LOC103837445, LOC103874680, LOC103874907, LOC103853988, LOC103860124, LOC103852042, LOC103838335, LOC103842991, LOC103832049, LOC103874161, LOC103835945,
LOC103850370, LOC103864263, LOC103868759, LOC103833173, LOC103863802, LOC103848735, LOC103871371, LOC103843684, LOC103857243, LOC103849330, LOC103865170, LOC103859535, LOC103855414, LOC103840963, LOC103875383, LOC103847813, LOC103870271, LOC103865814, LOC103830154, LOC103854496, LOC103829171, LOC103834492, LOC103873899, LOC103853567, LOC103837142,
LOC103863267, LOC103828240, LOC103850953, LOC103873407, LOC103870894, LOC103853829, LOC103846859, LOC103830397, LOC103838171, LOC103843062, LOC103856649, LOC103855099, LOC103874158, LOC103838144, LOC103838334, LOC103869624, LOC103860250, LOC103846520, LOC103834209, LOC103857646, LOC103837330, LOC103860899, LOC103860458, LOC103850956, LOC103863808,
LOC103869940, LOC103867104, LOC103872047, LOC103858341, LOC103839679, LOC103861054, TRNAA-CGC, LOC103831066, LOC103850391, LOC103860136, LOC103839512, LOC103845875, LOC103861254, LOC103830088, LOC103841226, TRNAP-AGG, LOC103836945, LOC103862682, LOC103839643, LOC103836161, LOC103871013, LOC103837189, LOC103862156, LOC103847962, LOC103868040,
LOC103870207, LOC103866321, LOC103833289, LOC103842288, LOC103839464, LOC103866931, LOC103827714, LOC103857624, LOC103845608, LOC103854315, LOC103857179, LOC103866366, LOC103866059, LOC103873710, LOC103833789, LOC103837321, LOC103871139, LOC103848853, LOC103832165, LOC103870995, LOC103835855, LOC103829116, LOC103866416, LOC103870893, LOC103842471,
LOC103859235, LOC103846625, LOC103875197, LOC103870371, LOC103861626, LOC103851973, LOC103845891, LOC103830844, LOC103861928, LOC103836005, LOC103848410, LOC103867839, LOC103850101, LOC103858306, LOC103853857, LOC103865249, LOC103869412, LOC103853083, LOC103858889, LOC103844749, LOC103829518, LOC103838018, LOC103840474, LOC103841408, LOC103864088,
LOC103863951, LOC103859318, LOC103840758, LOC103837186, LOC103858643, LOC103861569, LOC103867326, LOC103845612, LOC103849667, LOC103840033, LOC103867010, LOC103845071, LOC103857686, LOC103872162, LOC103846299, LOC103831655, LOC103872473, LOC103843896, LOC103842340, LOC103843591, LOC103866847, LOC103838394, LOC103870980, LOC103860764, LOC103851214,
LOC103871291, LOC103873937, LOC103835148, LOC103860751, LOC103831080, LOC103829635, LOC103872584, LOC103848094, LOC103829156, LOC103869545, LOC103871696, LOC103844699, LOC103848425, LOC103873490, LOC103831052, LOC103853029, LOC103868922, LOC103829517, LOC103865376, LOC103841557, LOC103839144, LOC103875339, LOC103834876, LOC103861020, LOC103858848,
LOC103851748, LOC103828831, LOC103847349, LOC103835476, LOC103869007, LOC103852381, LOC103874299, LOC103855365, LOC103868723, LOC103859044, LOC103835788, LOC103857361, LOC103840165, LOC103860097, LOC103875084, LOC103867912, LOC103868335, LOC103871874, LOC103867900, LOC103855458, LOC103863425, LOC103849416, LOC103841722, LOC103834134, LOC103833433,
LOC103829941, LOC103858689, LOC103864801, LOC103841160, LOC103848842, LOC103863424, LOC103868942, LOC103862790, LOC103872822, LOC103849153, LOC103832397, LOC103829804, LOC103864110, LOC103869578, LOC103853027, LOC103840466, LOC103842166, LOC103841729, LOC103870262, LOC103856539, LOC103855936, LOC103849775, LOC103844092, LOC103837090, LOC103840163,
LOC103873761, LOC103840553, LOC103868865, LOC103827857, LOC103856549, LOC103870409, LOC103849104, LOC103869657, LOC103836952, LOC103834047, LOC103867702, LOC103848484, LOC103827964, LOC103860026, LOC103858392, LOC103844636, LOC103866968, LOC103843643, LOC103844234, LOC103837187, LOC103838295, LOC103848118, LOC103846757, LOC103861913, LOC103857607,
LOC103839609, LOC103859651, LOC103852559, LOC103843588, LOC103858760, LOC103862105, LOC103871261, LOC103858244, LOC103843992, LOC103855322, LOC103828539, LOC103839018, LOC103848046, LOC103854937, LOC103836216, LOC103873237, LOC103831411, LOC103849642, LOC103850560, LOC103874814, MIR5723, LOC103834778, LOC103829069, LOC103840503, LOC103862007,
LOC103830510, LOC103844957, LOC103870520, LOC103856343, LOC103865739, LOC103867627, LOC103839458, LOC103875416, LOC103833506, LOC103862995, LOC103862239, LOC103865097, LOC103844415, LOC103830806, LOC103836636, LOC103870577, LOC103831911, LOC103863677, LOC103859174, LOC103827743, LOC103855656, LOC103829170, LOC103852111, LOC103847689, LOC103851765,
LOC103848356, LOC103857402, LOC103874045, LOC103836645, LOC103855490, LOC103838499, LOC103856612, LOC103855358, LOC103863347, LOC103848346, LOC103867562, LOC103831376, LOC103841323, LOC103851481, LOC103849520, LOC103847318, LOC103866951, LOC103847766, LOC103844290, LOC103843898, LOC103867629, LOC103834523, LOC103842928, LOC103869040, LOC103871244,
LOC103847225, LOC103831793, LOC103868792, LOC103843330, LOC103862774, LOC103868285, LOC103852970, LOC103848033, LOC103867371, LOC103837370, LOC103831925, LOC103849830, LOC103871700, LOC103843924, LOC103860826, LOC103839174, LOC103844714, LOC103869122, LOC103849834, LOC103846700, LOC103870424, LOC103869330, LOC103847123, LOC103844289, LOC103834335,
LOC103845224, LOC103868227, LOC103862960, LOC103838718, LOC103851015, LOC103829432, LOC103827543, LOC103869148, LOC103861764, LOC103836659, LOC103846342, LOC103870448, LOC103841284, LOC103838606, LOC103850180, LOC103829609, LOC103836071, LOC103863868, LOC103860341, LOC103859319, LOC103836060, LOC103872275, LOC103866388, TRNAS-UGA, LOC103853730,
LOC103861602, LOC103846374, LOC103839096, LOC103829554, LOC103831954, LOC103853586, LOC103871418, LOC103839489, LOC103874134, LOC103844892, LOC103856689, LOC103844459, LOC103840891, LOC103855587, LOC103854317, LOC103854323, LOC103867548, LOC103832216, LOC103859705, LOC103845828, LOC103859195, LOC103868233, LOC103865747, LOC103864465, LOC103845525,
LOC103835410, LOC103865016, LOC103861318, LOC103832115, LOC103837760, LOC103860014, LOC103873910, LOC103840841, LOC103848457, LOC103872740, LOC103866766, LOC103863110, LOC103844724, LOC103842792, LOC103851376, LOC103843612, LOC103858708, LOC103866713, LOC103865654, LOC103872208, LOC103872306, LOC103858138, LOC103849596, LOC103827742, LOC103867473,
LOC103840888, LOC103857128, LOC103859952, LOC103872745, LOC103869882, LOC103872752, LOC103837670, LOC103837597, LOC103866600, LOC103870338, LOC103847022, LOC103855522, LOC103865643, LOC103835428, LOC103864024, LOC103835621, LOC103859197, LOC103834062, LOC103845221, LOC103836494, LOC103846400, LOC103837606, LOC103852625, LOC103838238, LOC103861446,
LOC103836514, LOC103836690, LOC103838288, LOC103866406, LOC103864273, LOC103837146, LOC103845590, LOC103843008, LOC103862164, LOC103831688, LOC103866257, LOC103836658, LOC103851651, LOC103863005, LOC103842056, LOC103836608, LOC103837871, LOC103855224, LOC103870442, LOC103865677, LOC103852375, LOC103844149, LOC103829803, LOC103855380, LOC103846769,
LOC103841728, LOC103869238, LOC103850542, LOC103869002, LOC103837806, LOC103859988, LOC103871306, LOC103866967, LOC103860929, LOC103834532, LOC103835965, LOC103861051, LOC103838732, LOC103830654, LOC103869235, LOC103837540, LOC103833930, LOC103854060, LOC103856456, LOC103836028, LOC103855195, LOC103865748, LOC103845477, LOC103831979, LOC103863008,
LOC103829751, LOC103844177, LOC103848635, LOC103846975, LOC103861876, LOC103871805, LOC103829668, LOC103831648, LOC103859358, LOC103842212, LOC103836284, LOC103860382, LOC103847192, LOC103840918, LOC103859647, LOC103844515, LOC103846177, LOC103863033, LOC103835490, LOC103829429, LOC103850681, LOC103874565, LOC103871616, LOC103830773, LOC103866691,
LOC103832847, LOC103868737, LOC103871359, LOC103845307, LOC103840451, LOC103856980, LOC103865828, LOC103834447, LOC103846714, LOC103849635, LOC103852377, LOC103854450, LOC103864119, LOC103865528, LOC103833339, LOC103853559, LOC103864343, TRNAI-UAU, LOC103842719, LOC103875248, LOC103868220, LOC103832474, LOC103860558, LOC103837345, LOC103864723,
LOC103853469, LOC103830910, LOC103850804, LOC103855153, LOC103867200, LOC103833226, LOC103849779, LOC103850583, LOC103836946, LOC103847181, LOC103843264, LOC103854768, LOC103874612, LOC103868135, LOC103844048, LOC103833286, LOC103846233, LOC103869084, LOC103833484, LOC103828948, LOC103867618, LOC103865019, LOC103832466, LOC103840076, LOC103828975,
LOC103844734, LOC103853737, LOC103865038, LOC103848773, LOC103827989, LOC103853790, LOC103829903, LOC103867450, LOC103849206, LOC103844423, LOC103865949, LOC103858781, LOC103830127, LOC103858504, LOC103872347, LOC103870302, LOC103855178, LOC103836587, LOC103832873, LOC103872578, LOC103843670, LOC103857225, LOC103829718, LOC103874539, LOC103873054,
LOC103833470, LOC103845777, LOC103836387, LOC103841423, LOC103873295, LOC103862401, LOC103842939, LOC103861827, LOC103839505, LOC103837742, LOC103850429, LOC103841405, LOC103849686, LOC103847565, LOC103843671, LOC103831638, LOC103873047, LOC103874421, LOC103863293, LOC103851798, LOC103870938, LOC103868775, LOC103837608, LOC103852718, LOC103854334,
LOC103858861, TRNAR-ACG, LOC103868407, LOC103875226, LOC103846211, LOC103830093, LOC103868445, LOC103841656, LOC103842542, LOC103836844, LOC103837638, LOC103858911, LOC103852049, LOC103836703, LOC103850342, LOC103845567, LOC103839252, LOC103848477, LOC103842112, LOC103868160, LOC103874304, LOC103864537, LOC103870218, LOC103849401, LOC103857323,
LOC103849290, LOC103870952, LOC103871535, LOC103828014, LOC103873063, LOC103874519, LOC103868869, LOC103870290, LOC103868918, LOC103844053, LOC103837738, LOC103831825, LOC103864169, LOC103832026, LOC103851867, LOC103868725, LOC103842082, LOC103841334, LOC103865806, LOC103867156, LOC103844485, LOC103860412, LOC103842129, LOC103870658, LOC103861410,
LOC103830281, LOC103866539, LOC103849085, LOC103845712, LOC103862544, LOC103864035, LOC103844113, LOC103847119, LOC103852295, LOC103851210, LOC103862549, LOC103846122, LOC103865427, LOC103836444, LOC103836045, LOC103833980, LOC103834506, LOC103843890, LOC103851987, LOC103829876, LOC103828485, LOC103836007, LOC103834206, LOC103873253, LOC103871224,
LOC103868802, LOC103841661, LOC103865990, LOC103862626, LOC103844014, LOC103859787, LOC103870627, LOC103866791, LOC103861214, LOC103852306, LOC103856055, LOC103854862, LOC103853465, LOC103867764, LOC103829028, LOC103845117, LOC103867205, LOC103829275, LOC103852717, LOC103847139, LOC103853871, LOC103836876, LOC103856750, LOC103867345, LOC103841161,
LOC103834934, LOC103854320, LOC103862879, LOC103856869, LOC103871024, LOC103871606, LOC103844075, LOC103831210, LOC103866123, LOC103854689, LOC103873014, LOC103832954, LOC103853956, LOC103842244, LOC103831273, LOC103863483, LOC103855544, LOC103873913, LOC103863681, LOC103833941, LOC103831963, LOC103863942, LOC103830622, LOC103839721, LOC103842188,
LOC103873979, LOC103855607, LOC103844845, LOC103843266, LOC103866350, LOC103844233, LOC103853153, LOC103828696, LOC103849546, LOC103862766, LOC103835409, LOC103834217, LOC103868810, LOC103868924, LOC103842625, TRNAG-UCC, LOC103835781, LOC103851692, LOC103848511, LOC103838776, LOC103852487, TRNAS-GCU, LOC103874422, LOC103833016, LOC103844604,
LOC103835524, LOC103839770, LOC103842015, LOC103853736, LOC103835560, LOC103869103, LOC103853344, LOC103869669, LOC103840900, LOC103850587, LOC103847113, LOC103833450, LOC103873956, LOC103831544, LOC103862540, LOC103828083, LOC103863780, LOC103874350, LOC103867052, LOC103846430, LOC103847945, LOC103858550, LOC103857415, LOC103845270, LOC103873801,
LOC103852944, LOC103861868, LOC103849384, LOC103862486, LOC103859388, LOC103848867, LOC103857748, LOC103842498, LOC103841225, LOC103863294, LOC103855637, LOC103833891, LOC103852791, LOC103828445, LOC103858887, LOC103828329, LOC103847414, LOC103836205, LOC103870130, LOC103846909, LOC103865678, LOC103844513, LOC103845569, LOC103839813, LOC103858307,
LOC103832768, LOC103871109, LOC103834721, LOC103870298, LOC103866623, LOC103870956, LOC103854410, LOC103846587, LOC103828585, LOC103875413, LOC103853075, LOC103868491, LOC103838139, LOC103830805, LOC103839713, LOC103857365, LOC103857021, LOC103850471, LOC103874602, LOC103846432, LOC103836938, LOC103858297, LOC103839370, LOC103854111, LOC103856166,
LOC103840623, LOC103832148, LOC103834966, LOC103873193, LOC103843965, LOC103870739, LOC103873540, LOC103870619, LOC103836928, LOC103842809, LOC103856741, LOC103842323, LOC103859466, LOC103858164, LOC103860653, LOC103857739, LOC103862145, LOC103846984, LOC103872834, LOC103855811, LOC103839497, LOC103852444, LOC103832022, LOC103829455, LOC103856919,
LOC103857212, LOC103867030, LOC103843802, LOC103841421, LOC103837868, LOC103854514, LOC103837466, LOC103836729, LOC103829413, LOC103841689, LOC103848278, LOC103854278, LOC103869085, LOC103839718, LOC103856545, LOC103840969, LOC103854713, LOC103867247, LOC103852628, LOC103868716, LOC103852727, LOC103835453, LOC103836081, LOC103844794, LOC103853859,
LOC103860955, LOC103869113, LOC103870661, LOC103873967, LOC103832837, LOC103831978, LOC103847180, LOC103865799, LOC103832441, LOC103841705, LOC103868194, LOC103865746, LOC103837975, LOC103839592, LOC103859161, LOC103872709, LOC103845944, LOC103862586, LOC103837480, LOC103873683, LOC103872690, LOC103828059, LOC103862481, LOC103847273, LOC103875335,
LOC103832342, LOC103872500, LOC103836125, LOC103852869, LOC103875395, LOC103833216, LOC103859111, LOC103866309, LOC103853337, TRNAT-CGU, LOC103857134, LOC103838947, LOC103850782, LOC103870365, LOC103857998, LOC103864679, LOC103829211, LOC103831181, LOC103854257, LOC103840970, LOC103841346, LOC103864849, LOC103866098, LOC103859143, LOC103853163,
LOC103873360, LOC103870873, LOC103834640, LOC103836532, LOC103834426, LOC103863289, LOC103844367, LOC103861259, LOC103860540, LOC103842144, LOC103869655, LOC103861063, LOC103830959, LOC103874928, LOC103832347, LOC103832427, LOC103855685, LOC103866990, LOC103847413, LOC103861650, LOC103846293, LOC103831920, LOC103857044, LOC103860113, LOC103832270,
LOC103869212, LOC103856911, LOC103866792, LOC103845249, LOC103841649, LOC103864808, LOC103868756, LOC103865336, LOC103865624, LOC103842045, LOC103858385, TRNAK-CUU, LOC103850466, LOC103849952, LOC103859301, LOC103843146, LOC103851058, LOC103851455, LOC103859239, LOC103843394, LOC103831034, LOC103869769, LOC103828434, LOC103839973, LOC103836506,
LOC103855517, LOC103859290, LOC103850699, LOC103828233, LOC103841979, LOC103839511, LOC103852684, LOC103855847, LOC103835719, LOC103873887, LOC103864351, LOC103864310, LOC103873170, LOC103859192, LOC103844752, LOC103860480, LOC103840219, LOC103838223, TRNAV-UAC, LOC103839763, LOC103864003, LOC103868152, LOC103859137, LOC103859322, LOC103834291,
LOC103833145, LOC103829558, LOC103866624, LOC103834543, LOC103865681, LOC103874980, LOC103860646, LOC103846906, LOC103841469, LOC103874751, LOC103859818, LOC103856320, LOC103845047, LOC103837949, LOC103842823, LOC103847690, LOC103861911, LOC103828507, LOC103838066, LOC103847109, LOC103831299, LOC103842448, LOC103850779, LOC103861770, LOC103841148,
LOC103845003, LOC103830813, LOC103846013, LOC103833784, LOC103854134, LOC103854204, LOC103871814, LOC103860274, LOC103873739, LOC103849823, LOC103866941, LOC103861930, LOC103849634, LOC103840244, LOC103862369, LOC103837260, LOC103832088, LOC103860157, LOC103845247, LOC103862498, LOC103849712, LOC103870877, LOC103837399, LOC103835072, LOC103839132,
LOC103865991, LOC103838843, LOC103872221, LOC103867155, LOC103853770, LOC103844969, LOC103852919, LOC103860639, LOC103845618, LOC103850983, LOC103832576, LOC103858653, LOC103832559, LOC103863920, LOC103829899, LOC103832073, LOC103857249, LOC103847290, LOC103855650, LOC103864284, LOC103833503, LOC103844196, LOC103844514, LOC103869709, LOC103867344,
LOC103830450, LOC103861715, LOC103866632, LOC103829046, LOC103863001, LOC103848729, LOC103827746, LOC103859262, LOC103834700, LOC103828597, LOC103834035, LOC103828120, LOC103856820, LOC103830343, LOC103831211, LOC103864139, LOC103840360, LOC103831244, LOC103843337, LOC103830685, LOC103852439, LOC103849828, LOC103860635, LOC103868268, LOC103872022,
LOC103871234, LOC103852492, LOC103845814, LOC103860038, LOC103865489, LOC103856349, LOC103857938, LOC103862499, LOC103844258, LOC103871554, LOC103856834, LOC103866777, LOC103863970, LOC103851065, LOC103846968, LOC103861456, LOC103845503, LOC103841166, LOC103870327, LOC103873795, LOC103829922, LOC103860462, LOC103851486, LOC103854558, LOC103873515,
LOC103871047, LOC103847595, LOC103841808, LOC103837064, LOC103848180, LOC103864873, LOC103833399, LOC103864305, LOC103831187, LOC103872863, LOC103866694, LOC103836016, LOC103847230, LOC103865259, LOC103831442, LOC103837941, LOC103851914, LOC103840645, LOC103858644, LOC103844133, LOC103866023, LOC103841858, LOC103834075, LOC103837957, LOC103846524,
LOC103843956, LOC103828107, LOC103866049, LOC103843775, LOC103849567, LOC103858512, LOC103864673, LOC103830800, LOC103856187, LOC103848727, LOC103831528, LOC103856303, LOC103837640, LOC103843909, LOC103846309, LOC103858545, LOC103838750, LOC103857198, LOC103854449, LOC103864369, LOC103852053, LOC103867872, LOC103862375, LOC103865391, TRNAA-UGC,
LOC103831726, LOC103851228, LOC103852180, LOC103832772, LOC103832145, LOC103842946, LOC103855139, LOC103862099, LOC103870612, LOC103827900, LOC103853757, LOC103860627, LOC103869485, LOC103866432, LOC103875109, LOC103831443, LOC103863310, LOC103874433, LOC103837334, LOC103832527, LOC103870095, LOC103862122, LOC103862431, LOC103869834, LOC103860891,
LOC103833616, LOC103830065, LOC103873727, LOC103850749, LOC103837211, LOC103833541, LOC103836944, LOC103855793, LOC103835471, LOC103837509, LOC103847598, LOC103846176, LOC103836455, LOC103861699, LOC103855136, LOC103837231, LOC103849925, LOC103865045, LOC103846971, LOC103837610, LOC103873209, LOC103872843, LOC103842108, LOC103830778, LOC103863666,
LOC103848242, LOC103845792, LOC103838910, LOC103836429, LOC103851720, LOC103841032, LOC103860281, LOC103843606, LOC103834403, LOC103874515, LOC103828393, LOC103872846, LOC103873082, LOC103870102, LOC103845093, LOC103855829, LOC103848582, LOC103868192, LOC103855079, LOC103840580, LOC103855618
